Pathway: Monobactam biosynthesis - Liquorilactobacillus nagelii
KEGG pathway lng00261
Organism: Liquorilactobacillus nagelii (Prokaryotes > Bacteria > Bacilli > Liquorilactobacillus)
Derived from the reference map by orthology, which does not show that the pathway is active here.
Class: Metabolism > Biosynthesis of other secondary metabolites

Reactions
* L-Aspartate => 4-Phospho-L-aspartate. ATP + L-Aspartate <=> ADP + 4-Phospho-L-aspartate (R00480, EC 2.7.2.4). Catalysed by aspartate kinase: BSQ50_07140.
* Pyruvate + L-Aspartate 4-semialdehyde => (2S,4S)-4-Hydroxy-2,3,4,5-tetrahydrodipicolinate. L-Aspartate 4-semialdehyde + Pyruvate <=> (2S,4S)-4-Hydroxy-2,3,4,5-tetrahydrodipicolinate + H2O (R10147, EC 4.3.3.7). Catalysed by 4-hydroxy-tetrahydrodipicolinate synthase: BSQ50_06885, BSQ50_08750.
* (2S,4S)-4-Hydroxy-2,3,4,5-tetrahydrodipicolinate => 2,3,4,5-Tetrahydrodipicolinate. 2,3,4,5-Tetrahydrodipicolinate + NAD+ + H2O <=> (2S,4S)-4-Hydroxy-2,3,4,5-tetrahydrodipicolinate + NADH + H+ (R04198, EC 1.17.1.8). Catalysed by 4-hydroxy-tetrahydrodipicolinate reductase: BSQ50_06210.
* (2S,4S)-4-Hydroxy-2,3,4,5-tetrahydrodipicolinate => 2,3,4,5-Tetrahydrodipicolinate. 2,3,4,5-Tetrahydrodipicolinate + NADP+ + H2O <=> (2S,4S)-4-Hydroxy-2,3,4,5-tetrahydrodipicolinate + NADPH + H+ (R04199, EC 1.17.1.8). Catalysed by 4-hydroxy-tetrahydrodipicolinate reductase: BSQ50_06210.

Other genes on the map
* BSQ50_03395: aspartate-semialdehyde dehydrogenase [K00133; EC 1.2.1.11]
